A KEGG organism pathway
Organism: Kurthia zopfii (Prokaryotes > Bacteria > Bacilli > Kurthia)
Derived from the reference map by orthology, which does not show that the pathway is active here.

Reactions:
* D-Fructose => D-Fructose 6-phosphate. ATP + D-Fructose <=> ADP + D-Fructose 6-phosphate (R00760, EC 2.7.1.4). Catalysed by fructokinase: iolC (NCTC404_00666).
* D-Fructose 6-phosphate => D-Fructose 1,6-bisphosphate. ATP + D-Fructose 6-phosphate <=> ADP + D-Fructose 1,6-bisphosphate (R00756, EC 2.7.1.11). Catalysed by 6-phosphofructokinase 1: pfkA (NCTC404_02843).
* D-Fructose 1,6-bisphosphate => D-Fructose 6-phosphate. D-Fructose 1,6-bisphosphate + H2O <=> D-Fructose 6-phosphate + Orthophosphate (R00762, EC 3.1.3.11). Catalysed by fructose-1,6-bisphosphatase II: glpX (NCTC404_00468).
* D-Fructose 1,6-bisphosphate <=> D-Glyceraldehyde 3-phosphate. D-Fructose 1,6-bisphosphate <=> Glycerone phosphate + D-Glyceraldehyde 3-phosphate (R01068, EC 4.1.2.13). Catalysed by fructose-bisphosphate aldolase, class II: fbaA (NCTC404_00471).
* D-Glyceraldehyde 3-phosphate <=> Glycerone phosphate (R01015, EC 5.3.1.1). Catalysed by triosephosphate isomerase (TIM): tpiA (NCTC404_01501).
* D-Fructose 1-phosphate <=> Glycerone phosphate + D-Glyceraldehyde (R02568, EC 4.1.2.13). Catalysed by fructose-bisphosphate aldolase, class II: fbaA.
* D-Allose 6-phosphate <=> D-Allulose 6-phosphate (R09030, EC 5.3.1.6). Catalysed by ribose 5-phosphate isomerase B: rpiB (NCTC404_00454).

Name of this pathway: Fructose and mannose metabolism - Kurthia zopfii
KEGG pathway kzo00051
Class: Metabolism > Carbohydrate metabolism
